DNA damage response > DNA repair polymerase activities > DNA polymerase eta (POLH)
Secale cereale, MapMan bin assignment (PLAZA 5.0)

Identifier: 14.2.1
Parent bin: DNA damage response > DNA repair polymerase activities

Genes assigned to this bin (2):
- GWHGASIY016487
- GWHGASIY016486
